Galactose metabolism in Photobacterium aquae

Class: Carbohydrate metabolism. Proteins placed by automatic annotation (unreviewed entries).

Member: UDP-glucose 4-epimerase (EC 5.1.3.2). Genes: ABT56_11905 (A0A0J1JT21)
  UDP-alpha-D-glucose = UDP-alpha-D-galactose [RHEA:22168]
